L-phenylalanine degradation in Senna tora

Class: Amino-acid degradation. Proteins placed by automatic annotation (unreviewed entries).

Sub-pathway: acetoacetate and fumarate from L-phenylalanine
Step 4 of 6: homogentisate 1,2-dioxygenase (EC 1.13.11.5). Genes: G2W53_020813 (A0A834TKA7)
  homogentisate + O2 = 4-maleylacetoacetate + H(+) [RHEA:15449]
Step 6 of 6: fumarylacetoacetase (EC 3.7.1.2). Genes: G2W53_042938 (A0A834VZW8)
  4-fumarylacetoacetate + H2O = acetoacetate + fumarate + H(+) [RHEA:10244]
